Pyruvate metabolism - Microbulbifer agarilyticus
KEGG pathway maga00620
Organism: Microbulbifer agarilyticus (Prokaryotes > Bacteria > other Gammaproteobacteria > Microbulbifer)
Projected from a reference pathway through KEGG orthologs, so not all of it need apply to this organism.
Only part of this genome's gene assignments is listed here.
Class: Metabolism > Carbohydrate metabolism

Pyruvate oxidation, pyruvate => acetyl-CoA (module M00307, complete in this genome):
Step 1: Pyruvate + Thiamin diphosphate => 2-(alpha-Hydroxyethyl)thiamine diphosphate. Pyruvate + Thiamin diphosphate <=> 2-(alpha-Hydroxyethyl)thiamine diphosphate + CO2 (R00014, EC 1.2.4.1). Catalysed by pyruvate dehydrogenase E1 component: Mag101_13790.
Step 2: 2-(alpha-Hydroxyethyl)thiamine diphosphate + Enzyme N6-(lipoyl)lysine <=> [Dihydrolipoyllysine-residue acetyltransferase] S-acetyldihydrolipoyllysine + Thiamin diphosphate (R03270, EC 1.2.4.1). Catalysed by pyruvate dehydrogenase E1 component: Mag101_13790.
Step 3: [Dihydrolipoyllysine-residue acetyltransferase] S-acetyldihydrolipoyllysine <=> Acetyl-CoA + Enzyme N6-(dihydrolipoyl)lysine. Acetyl-CoA + Enzyme N6-(dihydrolipoyl)lysine <=> CoA + [Dihydrolipoyllysine-residue acetyltransferase] S-acetyldihydrolipoyllysine (R02569, EC 2.3.1.12). Catalysed by pyruvate dehydrogenase E2 component (dihydrolipoyllysine-residue acetyltransferase): Mag101_11235, Mag101_13785.
  Alternative to steps 1-3: Pyruvate => Acetyl-CoA. Pyruvate + CoA + NAD+ <=> Acetyl-CoA + CO2 + NADH + H+ (R00209, EC 1.2.1.104). Catalysed by pyruvate dehydrogenase E1 component: Mag101_13790; dihydrolipoyl dehydrogenase: Mag101_05130, Mag101_11230; pyruvate dehydrogenase E2 component (dihydrolipoyllysine-residue acetyltransferase): Mag101_11235, Mag101_13785.
Step 4: Enzyme N6-(dihydrolipoyl)lysine <=> Enzyme N6-(lipoyl)lysine. Enzyme N6-(dihydrolipoyl)lysine + NAD+ <=> Enzyme N6-(lipoyl)lysine + NADH + H+ (R07618, EC 1.8.1.4). Catalysed by dihydrolipoyl dehydrogenase: Mag101_05130, Mag101_11230.

Phosphate acetyltransferase-acetate kinase pathway, acetyl-CoA => acetate (module M00579, complete in this genome):
Step 1: Acetyl-CoA <=> Acetyl phosphate. Acetyl-CoA + Orthophosphate <=> CoA + Acetyl phosphate (R00230, EC 2.3.1.8). Catalysed by phosphate acetyltransferase: Mag101_08710.
Step 2: Acetyl phosphate <=> Acetate. ATP + Acetate <=> ADP + Acetyl phosphate (R00315, EC 2.7.2.1). Catalysed by acetate kinase: Mag101_08705.

CAM (Crassulacean acid metabolism), dark (module M00168, complete in this genome):
Step 1: Phosphoenolpyruvate + CO2 => Oxaloacetate. Orthophosphate + Oxaloacetate <=> H2O + Phosphoenolpyruvate + CO2 (R00345, EC 4.1.1.31). Catalysed by phosphoenolpyruvate carboxylase: Mag101_01640.
Step 2: Oxaloacetate <=> (S)-Malate. (S)-Malate + NAD+ <=> Oxaloacetate + NADH + H+ (R00342, EC 1.1.1.37). Catalysed by malate dehydrogenase: Mag101_08825.

Further reactions:
  (S)-Malate <=> Pyruvate + CO2. (S)-Malate + NADP+ <=> Pyruvate + CO2 + NADPH + H+ (R00216, EC 1.1.1.40). Catalysed by malate dehydrogenase (oxaloacetate-decarboxylating)(NADP+): Mag101_17075.
  Pyruvate <=> Phosphoenolpyruvate. ATP + Pyruvate + H2O <=> AMP + Phosphoenolpyruvate + Orthophosphate (R00199, EC 2.7.9.2). Catalysed by pyruvate, water dikinase: Mag101_08740.
  Phosphoenolpyruvate => Pyruvate. ATP + Pyruvate <=> ADP + Phosphoenolpyruvate (R00200, EC 2.7.1.40). Catalysed by pyruvate kinase: Mag101_03895, Mag101_04485.
  Acetate <=> Acetyl adenylate. ATP + Acetate <=> Diphosphate + Acetyl adenylate (R00316, EC 6.2.1.1). Catalysed by acetyl-CoA synthetase: Mag101_16170.
  Acetyl adenylate <=> Acetyl-CoA. Acetyl adenylate + CoA <=> AMP + Acetyl-CoA (R00236, EC 6.2.1.1). Catalysed by acetyl-CoA synthetase: Mag101_16170.
  Acetyl-CoA => Acetoacetyl-CoA. 2 Acetyl-CoA <=> CoA + Acetoacetyl-CoA (R00238, EC 2.3.1.9). Catalysed by acetyl-CoA C-acetyltransferase: Mag101_11350, Mag101_13355, Mag101_17275, Mag101_17280.
  Acetyl-CoA => (S)-Malate. (S)-Malate + CoA <=> Acetyl-CoA + H2O + Glyoxylate (R00472, EC 2.3.3.9). Catalysed by malate synthase: Mag101_08690.
  (S)-Malate <=> Pyruvate. (S)-Malate + NAD+ <=> Pyruvate + CO2 + NADH + H+ (R00214, EC 1.1.1.38). Catalysed by malate dehydrogenase (oxaloacetate-decarboxylating): Mag101_16905.
  Acetyl-CoA => Malonyl-CoA. ATP + Acetyl-CoA + HCO3- <=> ADP + Orthophosphate + Malonyl-CoA (R00742, EC 6.4.1.2). Catalysed by acetyl-CoA carboxylase, biotin carboxylase subunit: Mag101_15795; acetyl-CoA carboxylase carboxyl transferase subunit alpha: Mag101_12570; acetyl-CoA carboxylase carboxyl transferase subunit beta: Mag101_11605.
  Acetyl-CoA => alpha-Isopropylmalate. alpha-Isopropylmalate + CoA <=> Acetyl-CoA + 3-Methyl-2-oxobutanoic acid + H2O (R01213, EC 2.3.3.13). Catalysed by 2-isopropylmalate synthase: Mag101_14335.
  Pyruvate <=> (R)-Lactate. (R)-Lactate + Quinone <=> Pyruvate + Hydroquinone (R11591, EC 1.1.5.12). Catalysed by D-lactate dehydrogenase (quinone): Mag101_05265.
  (R)-Lactate <=> Pyruvate. (R)-Lactate + NAD+ <=> Pyruvate + NADH + H+ (R00704, EC 1.1.1.28). Catalysed by D-lactate dehydrogenase (quinone): Mag101_05265.
  Oxaloacetate <=> Phosphoenolpyruvate. ATP + Oxaloacetate <=> ADP + Phosphoenolpyruvate + CO2 (R00341, EC 4.1.1.49). Catalysed by phosphoenolpyruvate carboxykinase (ATP): Mag101_16790.
  Phosphoenolpyruvate => Pyruvate. Nucleoside triphosphate + Pyruvate <=> NDP + Phosphoenolpyruvate (R02320, EC 2.7.1.40). Catalysed by pyruvate kinase: Mag101_03895, Mag101_04485.
  Oxaloacetate => Pyruvate. Oxaloacetate + 2 Sodium cation <=> Pyruvate + CO2 + 2 Sodium cation (R12212, EC 7.2.4.2). Catalysed by oxaloacetate decarboxylase (Na+ extruding) subunit alpha: Mag101_06270; carboxybiotin decarboxylase: Mag101_06275.
  (S)-Malate <=> Fumarate. (S)-Malate <=> Fumarate + H2O (R01082, EC 4.2.1.2). Catalysed by fumarate hydratase, class I: Mag101_12445; fumarate hydratase, class II: aspA (Mag101_06715).
  Acetaldehyde <=> Acetate. Acetaldehyde + NAD+ + H2O <=> Acetate + NADH + H+ (R00710, EC 1.2.1.3). Catalysed by aldehyde dehydrogenase (NAD+): Mag101_00170, Mag101_11055.
  Ethanol <=> Acetaldehyde. Ethanol + NAD+ <=> Acetaldehyde + NADH + H+ (R00754, EC 1.1.1.1). Catalysed by S-(hydroxymethyl)glutathione dehydrogenase / alcohol dehydrogenase: Mag101_03300.
  (R)-S-Lactoylglutathione => (R)-Lactate. (R)-S-Lactoylglutathione + H2O <=> Glutathione + (R)-Lactate (R01736, EC 3.1.2.6). Catalysed by hydroxyacylglutathione hydrolase: Mag101_06945, Mag101_10225, Mag101_15190.
  Methylglyoxal => Pyruvate. Methylglyoxal + NAD+ + H2O <=> Pyruvate + NADH + H+ (R00203, EC 1.2.1.22). Catalysed by lactaldehyde dehydrogenase / glycolaldehyde dehydrogenase: Mag101_05970, Mag101_06045.
  (S)-Lactaldehyde => (S)-Lactate. (S)-Lactaldehyde + NAD+ + H2O <=> (S)-Lactate + NADH + H+ (R01446, EC 1.2.1.22). Catalysed by lactaldehyde dehydrogenase / glycolaldehyde dehydrogenase: Mag101_05970, Mag101_06045.
  (R)-S-Lactoylglutathione <=> Methylglyoxal. (R)-S-Lactoylglutathione <=> Glutathione + Methylglyoxal (R02530, EC 4.4.1.5). Catalysed by lactoylglutathione lyase: Mag101_10375.

Modules complete in this genome:
  Phosphate acetyltransferase-acetate kinase pathway, acetyl-CoA => acetate (M00579)
  CAM (Crassulacean acid metabolism), dark (M00168)
  Pyruvate oxidation, pyruvate => acetyl-CoA (M00307)
